CTP biosynthesis via salvage pathway in Leeuwenhoekiella blandensis MED217

Class: Pyrimidine metabolism. Proteins placed by automatic annotation (unreviewed entries).

Sub-pathway: CTP from cytidine
Step 1 of 3: uridine/cytidine kinase (EC 2.7.1.48). Genes: MED217_08530 (A3XPE0)
  cytidine + ATP = CMP + ADP + H(+) [RHEA:24674]
  uridine + ATP = UMP + ADP + H(+) [RHEA:16825]
